L-ascorbate biosynthesis in Nonomuraea diastatica

Class: Cofactor biosynthesis. Proteins placed by automatic annotation (unreviewed entries).

Other members. Genes: E1294_35395 (A0A4R4WAI4)
